Gluconeogenesis in Vibrio aquimaris

Class: Carbohydrate biosynthesis. Proteins placed by automatic annotation (unreviewed entries).

Member: pyruvate, water dikinase (EC 2.7.9.2). Genes: ppsA (FIV01_17380, A0A5P9CPJ4)
  pyruvate + ATP + H2O = phosphoenolpyruvate + AMP + phosphate + 2 H(+) [RHEA:11364]
Member: glucose-6-phosphate isomerase (EC 5.3.1.9). Genes: pgi (FIV01_01585, A0A5P9CHY5)
  alpha-D-glucose 6-phosphate = beta-D-fructose 6-phosphate [RHEA:11816]
Member: triose-phosphate isomerase (EC 5.3.1.1). Genes: tpiA (FIV01_01250, A0A5P9CFX9)
  D-glyceraldehyde 3-phosphate = dihydroxyacetone phosphate [RHEA:18585]
Member: phosphoenolpyruvate carboxykinase (ATP) (EC 4.1.1.49). Genes: pckA (FIV01_00495, A0A5P9CFC2)
  oxaloacetate + ATP = phosphoenolpyruvate + ADP + CO2 [RHEA:18617]
